One subsystem of phaeogem Chrysoparadoxa australica, a genome-scale metabolic model of Chrysoparadoxa australica: 12 reactions and 62 genes.

- β-D-fructofuranose 1,6-bisphosphate <=> D-glyceraldehyde 3-phosphate + glycerone phosphate in the cytosol. 1,6-Diphosphofructose aldolase, encoded by (C_australica_Contig_310_4_1) or (C_australica_Contig_226_12_1) or (C_australica_Contig_436_9_2) or (C_australica_Contig_179_10_4) or (C_australica_Contig_415_6_1) or (C_australica_Contig_266_9_3) or (C_australica_Contig_320_11_2) or (C_australica_Contig_433_5_3) or (C_australica_Contig_1083_1_5) or (C_australica_Contig_14434_1_1) or (C_australica_Contig_4204_2_1) or (C_australica_Contig_20544_1_1).
- D-sedoheptulose 1,7-bisphosphate <=> glycerone phosphate + D-erythrose 4-phosphate in the cytosol. Sedoheptulose 1,7-bisphosphate D-glyceraldehyde-3-phosphate-lyase, encoded by (C_australica_Contig_266_9_3) or (C_australica_Contig_320_11_2) or (C_australica_Contig_436_9_2) or (C_australica_Contig_226_12_1) or (C_australica_Contig_415_6_1) or (C_australica_Contig_310_4_1) or (C_australica_Contig_179_10_4) or (C_australica_Contig_1083_1_5) or (C_australica_Contig_4204_2_1) or (C_australica_Contig_14434_1_1) or (C_australica_Contig_433_5_3) or (C_australica_Contig_20544_1_1).
- D-glyceraldehyde 3-phosphate <=> glycerone phosphate in the cytosol. D-Glyceraldehyde-3-phosphate ketol-isomerase, encoded by (C_australica_Contig_209_7_4) or (C_australica_Contig_14_4_1) or (C_australica_Contig_71_4_4) or (C_australica_Contig_11865_1_1 and C_australica_Contig_5920_2_1) or (C_australica_Contig_209_7_4 and C_australica_Contig_408_14_2) or (C_australica_Contig_408_14_2) or (C_australica_Contig_117_10_2) or (C_australica_Contig_990_4_8 and C_australica_Contig_961_1_2) or (C_australica_Contig_11865_1_1) or (C_australica_Contig_3_31_2 and C_australica_Contig_5216_1_1).
- D-erythrose 4-phosphate + D-xylulose 5-phosphate <=> β-D-fructofuranose 6-phosphate + D-glyceraldehyde 3-phosphate in the cytosol. D-Fructose 6-phosphate:D-glyceraldehyde-3-phosphate glycolaldehyde transferase, encoded by (C_australica_Contig_182_20_1) or (C_australica_Contig_71_2_1) or (C_australica_Contig_145_10_2) or (C_australica_Contig_319_9_2) or (C_australica_Contig_380_7_1) or (C_australica_Contig_71_2_1 and C_australica_Contig_5826_1_1 and C_australica_Contig_5160_1_1 and C_australica_Contig_11121_1_1) or (C_australica_Contig_11121_1_1) or (C_australica_Contig_11273_1_1).
- D-sedoheptulose 7-phosphate + D-glyceraldehyde 3-phosphate <=> D-ribose 5-phosphate + D-xylulose 5-phosphate in the cytosol. Sedoheptulose-7-phosphate:D-glyceraldehyde-3-phosphate, encoded by (C_australica_Contig_182_20_1) or (C_australica_Contig_71_2_1) or (C_australica_Contig_145_10_2) or (C_australica_Contig_319_9_2) or (C_australica_Contig_11121_1_1) or (C_australica_Contig_380_7_1) or (C_australica_Contig_71_2_1 and C_australica_Contig_5826_1_1 and C_australica_Contig_5160_1_1 and C_australica_Contig_11121_1_1) or (C_australica_Contig_11273_1_1).
- D-ribose 5-phosphate <=> D-ribulose 5-phosphate in the cytosol. D-Ribose-5-phosphate ketol-isomerase, encoded by (C_australica_Contig_1510_2_1) or (C_australica_Contig_257_9_1) or (C_australica_Contig_10532_1_1) or (C_australica_Contig_480_2_1).
- D-ribulose 5-phosphate + ATP <=> H+ + D-ribulose-1,5-bisphosphate + ADP in the cytosol. ATP:D-ribulose-5-phosphate 1-phosphotransferase, encoded by C_australica_Contig_465_15_1.
- D-ribulose-1,5-bisphosphate + CO2 + H2O => 2 3-phospho-D-glycerate + 2 H+ in the cytosol. D-Ribulose 1,5-bisphosphate carboxy-lyase (dimerizing), encoded by C_australica_Contig_244_18_1.
- 3-phospho-D-glycerate + ATP <=> 3-phospho-D-glyceroyl phosphate + ADP in the cytosol. ATP:3-phospho-D-glycerate 1-phosphotransferase, encoded by (C_australica_Contig_3_31_2) or (C_australica_Contig_990_4_8 and C_australica_Contig_961_1_2) or (C_australica_Contig_604_5_1) or (C_australica_Contig_32_17_1) or (C_australica_Contig_1072_4_1) or (C_australica_Contig_500_9_2) or (C_australica_Contig_13122_1_1) or (C_australica_Contig_3_31_2 and C_australica_Contig_5216_1_1) or (C_australica_Contig_11865_1_1 and C_australica_Contig_5920_2_1) or (C_australica_Contig_1072_4_1 and C_australica_Contig_13122_1_1) or (C_australica_Contig_8153_1_1) or (C_australica_Contig_11876_1_1).
- D-ribulose 5-phosphate <=> D-xylulose 5-phosphate in the cytosol. D-Ribulose-5-phosphate 3-epimerase, encoded by (C_australica_Contig_489_16_1) or (C_australica_Contig_11_20_1) or (C_australica_Contig_17192_1_1) or (C_australica_Contig_4756_2_1 and C_australica_Contig_11_20_1) or (C_australica_Contig_10522_1_1).
- β-D-fructofuranose 1,6-bisphosphate + H2O => β-D-fructofuranose 6-phosphate + phosphate in the cytosol. D-fructose 1,6-diphosphatase, encoded by (C_australica_Contig_281_5_3) or (C_australica_Contig_536_8_2) or (C_australica_Contig_789_11_1) or (C_australica_Contig_252_12_1) or (C_australica_Contig_78_4_2) or (C_australica_Contig_2798_1_1) or (C_australica_Contig_21274_1_1 and C_australica_Contig_4632_1_1) or (C_australica_Contig_119_13_6) or (C_australica_Contig_8194_1_1) or (C_australica_Contig_6767_2_1) or (C_australica_Contig_8194_1_1 and C_australica_Contig_252_12_1 and C_australica_Contig_536_8_2 and C_australica_Contig_119_13_6).
- H2O + D-sedoheptulose 1,7-bisphosphate => D-sedoheptulose 7-phosphate + phosphate in the cytosol. Sedoheptulose 1,7-bisphosphate 1-phosphohydrolase, encoded by (C_australica_Contig_789_11_1) or (C_australica_Contig_2798_1_1) or (C_australica_Contig_802_6_2 and C_australica_Contig_789_11_1) or (C_australica_Contig_8194_1_1) or (C_australica_Contig_6767_2_1).

Subsystem: Calvin-Benson-Bassham cycle